Pathway: Biotin metabolism - Ursus maritimus (polar bear)
KEGG pathway umr00780
Organism: Ursus maritimus (polar bear) (Eukaryotes > Animals > Mammals > Carnivora)
Projected from a reference pathway through KEGG orthologs, so not all of it need apply to this organism.
Class: Metabolism > Metabolism of cofactors and vitamins

Biotin (vitamin H or vitamin B7) is the essential cofactor of biotin-dependent carboxylases, such as pyruvate carboxylase and acetyl-CoA carboxylase. Mammals cannot synthesize biotin, while in bacteria, fungi, and plants it is synthesized from pimelate thioester through different pathways. In E. coli and many organisms, pimelate thioester is derived from malonyl-ACP. The pathway starts with the methylation to malonyl-ACP methyl ester, followed by the fatty acid chain elongation cycle to form pimeloyl-ACP methyl ester, which is then demethylated to form pimeloyl-ACP. Pimeloyl-ACP is converted to biotin through the final four steps in the biotin bicyclic ring assembly, which are conserved among biotin-producing organisms. In B. subtilis, biotin is derived from pimeloyl-ACP formed by oxidative cleavage of long-chain acyl-ACPs. Some bacteria synthesize biotin from pimeloyl-CoA derived from pimelate. Biotin is covalently attached to biotin-dependent carboxylase by biotin protein ligase, also known as holocarboxylase synthase in mammals, to form an active holocarboxylase. After degradation of the biotinylated carboxylase into biocytin, it is further degraded by biotinidase to release free biotin, which is recycled in holocarboxylase synthesis. Biotin is catabolized by beta-oxidation of the valeric acid side chain or oxidation of sulfur in the heterocyclic ring.

Reactions
* Malonyl-[acp] methyl ester => 3-Ketoglutaryl-[acp] methyl ester. Malonyl-[acp] methyl ester + Malonyl-[acyl-carrier protein] <=> 3-Ketoglutaryl-[acp] methyl ester + CO2 + Acyl-carrier protein (R10115, EC 2.3.1.179). Catalysed by 3-oxoacyl-[acyl-carrier-protein] synthase II: OXSM (103679794).
* Glutaryl-[acp] methyl ester => 3-Ketopimeloyl-[acp] methyl ester. Glutaryl-[acp] methyl ester + Malonyl-[acyl-carrier protein] <=> 3-Ketopimeloyl-[acp] methyl ester + CO2 + Acyl-carrier protein (R10119, EC 2.3.1.179). Catalysed by 3-oxoacyl-[acyl-carrier-protein] synthase II: OXSM.
* Biotin => Biotinyl-5'-AMP. ATP + Biotin <=> Diphosphate + Biotinyl-5'-AMP (R01074, EC 6.3.4.10, 6.3.4.11, 6.3.4.15, 6.3.4.9). Catalysed by biotin---protein ligase: HLCS (103673150).
* Biotinyl-5'-AMP => Holo-[carboxylase]. Biotinyl-5'-AMP + Apo-[carboxylase] <=> AMP + Holo-[carboxylase] (R05145, EC 6.3.4.10, 6.3.4.11, 6.3.4.15, 6.3.4.9). Catalysed by biotin---protein ligase: HLCS.
* Biocytin => L-Lysine + Biotin. Biocytin + H2O <=> Biotin + L-Lysine (R01077, EC 3.5.1.12). Catalysed by biotinidase: BTD (103679387).

Compounds on the reference map, across all species
L-Lysine; Urea; Biotin; 7,8-Diaminononanoate; Pimeloyl-CoA; 8-Amino-7-oxononanoate; Malonyl-[acyl-carrier protein]; Biotinyl-CoA; Dethiobiotin; Pimelate; Biocytin; Biotinyl-5'-AMP; Holo-[carboxylase]; Malonyl-[acp] methyl ester; Pimeloyl-[acyl-carrier protein]; Pimeloyl-[acyl-carrier protein] methyl ester; 3-Ketoglutaryl-[acp] methyl ester; 3-Hydroxyglutaryl-[acp] methyl ester; Enoylglutaryl-[acp] methyl ester; Glutaryl-[acp] methyl ester; 3-Ketopimeloyl-[acp] methyl ester; 3-Hydroxypimeloyl-[acp] methyl ester; Enoylpimeloyl-[acp] methyl ester; Bisnorbiotin; Tetranorbiotin; Biotin sulfoxide; Biotin sulfone; Long-chain acyl-[acyl-carrier protein]; 8-Amino-7-(carboxyamino)nonanoate

Related pathways
* Fatty acid biosynthesis; Lysine degradation
